# GFRAL
Organism: Pan troglodytes

Ligands in cell-cell communication lists:
- GDF15: listed by ConnectomeDB2025; inferred from the human pair; PMID 28846097, 28846098, 28846099, 28953886